Organism: Homo sapiens
Evidence: text mining, prediction, high-throughput screens or automatic expansion of pathway diagrams; not curated as such by hand

Text-mined or predicted regulation:
EGF (Pro-epidermal growth factor) acts on [this gene product] [BEL-Large-Corpus; PMID 17081983]
Transcription factors without a cited paper, each regulates transcription of [this gene product]: BRCA1, IRF1, NR3C1, YY1, ZBTB33 [ENCODE-proximal]; CEBPA, E2F4, EGR1, FOXA1, HNF4A, STAT1 [PAZAR, DoRothEA confidence D]; CTCF [ARACNe-GTEx, PAZAR, DoRothEA confidence D]; ETS1 [ENCODE-proximal, PAZAR, DoRothEA confidence D]; FOXJ2, TEAD2, ZNF165, ZNF197, ZNF584, ZNF639, ZNF644, ZNF83 [ReMap, DoRothEA confidence D]; IRF9 [JASPAR, ReMap, DoRothEA confidence C]; ZNF592 [ARACNe-GTEx, ReMap, DoRothEA confidence C]
Phosphorylation at Tyr62 by EGF [BEL-Large-Corpus; PMID 17081983]

Target: STRIP1
Identifier: Q5VSL9
Protein name: Striatin-interacting protein 1